One subsystem of AGORA2 Papillibacter cinnamivorans DSM 12816, a genome-scale metabolic model of Papillibacter cinnamivorans DSM 12816, version 2.01: 13 reactions and 15 genes.
Reactions are grouped by the subsystem they have in other AGORA2 strains.

- L-aspartate + ATP => 4-Phospho-L-aspartate + ADP in the cytoplasm. aspartate kinase, irreversible, encoded by B9A13_RS02570.
- L-Aspartate 4-semialdehyde + NADP+ + phosphate <=> 4-Phospho-L-aspartate + H+ + NADPH in the cytoplasm. aspartate-semialdehyde dehydrogenase (EC 1.2.1.11), encoded by B9A13_RS12210.
- L-serine + 5,6,7,8-Tetrahydrofolate <=> Glycine + H2O + 5,10-Methylenetetrahydrofolate in the cytoplasm. Glycine Hydroxymethyltransferase, Reversible (EC 2.1.2.1), encoded by B9A13_RS00745.
- Glycine + H+ + Lipoylprotein => S-Aminomethyldihydrolipoylprotein + CO2 in the cytoplasm. glycine-cleavage complex (EC 1.4.4.2), encoded by B9A13_RS04590 or B9A13_RS04585.
- S-Aminomethyldihydrolipoylprotein + 5,6,7,8-Tetrahydrofolate => Dihydrolipolprotein + 5,10-Methylenetetrahydrofolate + Ammonium in the cytoplasm. glycine cleavage complex (EC 2.1.2.10), encoded by B9A13_RS04575 and B9A13_RS04580.
- Dihydrolipolprotein + NAD+ => H+ + Lipoylprotein + NADH in the cytoplasm. glycine-cleavage complex (EC 1.8.1.4), encoded by (B9A13_RS04580 and unknown gene) or (B9A13_RS04580 and B9A13_RS04590 and B9A13_RS04585).
- L-threonine <=> Acetaldehyde + Glycine in the cytoplasm. Threonine Aldolase (EC 4.1.2.5), encoded by B9A13_RS03705.
- L-homoserine + NAD+ <=> L-Aspartate 4-semialdehyde + H+ + NADH in the cytoplasm. homoserine dehydrogenase (NADH) (EC 1.1.1.3), encoded by B9A13_RS02575.
- L-homoserine + NADP+ <=> L-Aspartate 4-semialdehyde + H+ + NADPH in the cytoplasm. homoserine dehydrogenase (NADPH) (EC 1.1.1.3), encoded by B9A13_RS02575.
- 3-Phospho-D-glycerate + NAD+ <=> 3-phosphonatooxypyruvate(3-) + H+ + NADH in the cytoplasm. 3-Phospho-D-glycerateNAD+ 2-oxidoreductase (EC 1.1.1.95), encoded by B9A13_RS10785 or B9A13_RS05690 or B9A13_RS09095.
- 3-phosphonatooxypyruvate(3-) + L-glutamate => 2-Oxoglutarate + O-Phospho-L-serine in the cytoplasm. Phosphoserine Transaminase (EC 2.6.1.52), encoded by B9A13_RS05685.
- H2O + O-phosphonato-L-homoserine(2-) => phosphate + L-threonine in the cytoplasm. Threonine Synthase (EC 4.2.3.1), encoded by B9A13_RS01610.
- L-threonine => 2-Oxobutanoate + Ammonium in the cytoplasm. L-Threonine Deaminase (EC 4.3.1.19), encoded by B9A13_RS08260.

Genes: B9A13_RS12210, B9A13_RS02570, B9A13_RS04590, B9A13_RS04585, B9A13_RS04575, B9A13_RS04580, B9A13_RS00745, B9A13_RS02575, B9A13_RS10785, B9A13_RS05690, B9A13_RS09095, B9A13_RS05685, B9A13_RS03705, B9A13_RS08260, B9A13_RS01610

Subsystem: Glycine, serine, alanine, and threonine metabolism